Medtr2g034790 targets
Medicago truncatula, PlantRegMap

Method: promoter motif matches that lie in conserved elements or pass the FunTFBS conservation filter

Targets with a functional binding site (FunTFBS) (16):
Medtr2g007220, Medtr8g099055, Medtr3g098100, Medtr7g081270, Medtr4g068990, Medtr3g080310, Medtr4g090620, Medtr2g081370, Medtr6g005260, Medtr1g035760, Medtr2g081360, Medtr5g089900, Medtr6g004130, Medtr3g051920, Medtr5g091980, Medtr6g472270

Targets with a motif in a conserved element (109):
Medtr4g123490 Medtr4g123700 Medtr0002s0260 Medtr8g093750 Medtr1g039010 Medtr3g098760 Medtr6g037380 Medtr7g029420 Medtr1g109200 Medtr2g084875 Medtr5g071930 Medtr0082s0090 Medtr8g087140 Medtr2g054380 Medtr2g080030 Medtr1g082290 Medtr4g101410 Medtr6g464080 Medtr3g073860 Medtr7g114700 Medtr2g435310 Medtr0280s0040 Medtr1g109510 Medtr8g070880 Medtr2g080020
Medtr1g111640 Medtr7g028755 Medtr4g068920 Medtr5g007640 Medtr4g068820 Medtr2g037200 Medtr1g064090 Medtr0082s0100 Medtr2g090220 Medtr3g097450 Medtr1g112460 Medtr4g122635 Medtr2g087780 Medtr5g097910 Medtr8g099570 Medtr7g032660 Medtr6g042920 Medtr1g096140 Medtr3g436390 Medtr8g071900 Medtr8g028835 Medtr1g075990 Medtr1g044470 Medtr4g061500 Medtr7g100990
Medtr1g060240 Medtr0223s0040 Medtr8g095390 Medtr8g092890 Medtr4g008010 Medtr6g007897 Medtr4g101990 Medtr7g106660 Medtr4g122610 Medtr1g086350 Medtr8g100005 Medtr6g086915 Medtr3g088815 Medtr6g006770 Medtr6g463930 Medtr8g067470 Medtr2g084885 Medtr1g072580 Medtr7g017900 Medtr0041s0100 Medtr2g088140 Medtr4g019780 Medtr0002s0580 Medtr1g024830 Medtr0005s0130
Medtr2g093980 Medtr7g029425 Medtr7g009070 Medtr4g097480 Medtr4g043715 Medtr1g070520 Medtr7g111290 Medtr7g093770 Medtr6g009280 Medtr4g093110 Medtr4g107470 Medtr8g044020 Medtr1g103070 Medtr4g072990 Medtr2g013370 Medtr5g095140 Medtr4g043660 Medtr8g071130 Medtr7g081130 Medtr2g062600 Medtr3g102940 Medtr3g033870 Medtr5g020080 Medtr4g128020 Medtr5g091660
Medtr6g079520 Medtr6g092730 Medtr4g009030 Medtr1g053715 Medtr8g014520 Medtr7g101425 Medtr8g091290 Medtr8g030880 Medtr1g082430
